Organism: Xanthomonas graminis pv. arrhenatheri LMG 727. Proteins placed by automatic annotation (unreviewed entries).

Sub-pathway: D-ribose 5-phosphate from beta-D-ribopyranose
Step 2 of 2: ribokinase (EC 2.7.1.15). Genes: rbsK (XTALMG727_2465, A0A0K2ZZM1)
  D-ribose + ATP = D-ribose 5-phosphate + ADP + H(+) [RHEA:13697]

Pathway: D-ribose degradation (carbohydrate metabolism) in Xanthomonas graminis pv. arrhenatheri LMG 727.
